Fatty acid synthesis in Nitrospiraceae bacterium
Subsystem of Nitrospiraceae bacterium isolate NOB01 (Dengtongchu/Genome-metabolic-model), a genome-scale metabolic model of Nitrospiraceae bacterium. It holds 4 reactions and 6 genes.
The model file names no subsystems; reactions are grouped by the subsystem or pathway that their identifiers have in BiGG, VMH, KEGG or MetaCyc, so a group may be only a fragment of its pathway.

1. Fatty acid biosynthesis (n-C14:1)
   Dodecanoyl-ACP (n-C12:0ACP) + 2 H+ + Malonyl-[acyl-carrier protein] + NADPH -> Acyl carrier protein + CO2 + H2O + NADP+ + Cis-tetradec-7-enoyl-[acyl-carrier protein] (n-C14:1)  (cytosol)
   Genes: MEX5216155_1

2. B-ketoacyl synthetase (octadecanoate), EC 2.3.1.41
   Acetyl-CoA + 23 H+ + 8 Malonyl CoA + 16 NADPH -> 8 CO2 + 9 CoA + 7 H2O + 16 NADP+ + Octadecanoate (n-C18:0)  (cytosol)
   Genes: (MEX5214109_1 and MEX5214111_1 and MEX5214112_1) or (MEX5213429_1 and MEX5214109_1 and MEX5214111_1 and MEX5214112_1 and MEX5215999_1)

3. B-ketoacyl synthetase (n-C18:1)
   Acetyl-CoA + 22 H+ + 8 Malonyl CoA + 15 NADPH -> 8 CO2 + 9 CoA + 7 H2O + 15 NADP+ + Octadecenoate (n-C18:1)  (cytosol)
   Genes: (MEX5214109_1 and MEX5214111_1 and MEX5214112_1) or (MEX5213429_1 and MEX5214109_1 and MEX5214111_1 and MEX5214112_1 and MEX5215999_1)

4. B-ketoacyl synthetase (n-C16:1)
   Acetyl-CoA + 19 H+ + 7 Malonyl CoA + 13 NADPH -> 7 CO2 + 8 CoA + 6 H2O + Hexadecenoate (n-C16:1) + 13 NADP+  (cytosol)
   Genes: (MEX5214109_1 and MEX5214111_1 and MEX5214112_1) or (MEX5213429_1 and MEX5214109_1 and MEX5214111_1 and MEX5214112_1 and MEX5215999_1)